O-Antigen nucleotide sugar biosynthesis - Adlercreutzia hattorii
KEGG pathway ahat00541
Organism: Adlercreutzia hattorii (Prokaryotes > Bacteria > Actinomycetota > Adlercreutzia)
Projected from a reference pathway through KEGG orthologs, so not all of it need apply to this organism.
Class: Metabolism > Glycan biosynthesis and metabolism

UDP-ManNAcA biosynthesis, UDP-GlcNAc => UDP-ManNAcA (module M01014, complete in this genome):
1) UDP-N-acetyl-alpha-D-glucosamine <=> UDP-N-acetyl-D-mannosamine (R00420, EC 5.1.3.14). Catalysed by UDP-N-acetylglucosamine 2-epimerase (non-hydrolysing): ADCFC_16980.
2) UDP-N-acetyl-D-mannosamine => UDP-N-acetyl-D-mannosaminouronate. UDP-N-acetyl-D-mannosamine + 2 NAD+ + H2O <=> UDP-N-acetyl-D-mannosaminouronate + 2 NADH + 2 H+ (R03317, EC 1.1.1.336). Catalysed by UDP-N-acetyl-D-mannosaminuronic acid dehydrogenase: ADCFC_16990.

dTDP-D-Fuc4NAc biosynthesis, Glc-1P => dTDP-D-Fuc4NAc (module M01025, partly present):
1) D-Glucose 1-phosphate => dTDP-glucose. dTTP + D-Glucose 1-phosphate <=> Diphosphate + dTDP-glucose (R02328, EC 2.7.7.24). Catalysed by glucose-1-phosphate thymidylyltransferase: rfbA (ADCFC_15490), aroC (ADCFC_16710).
2) dTDP-glucose => dTDP-4-oxo-6-deoxy-D-glucose. dTDP-glucose <=> dTDP-4-oxo-6-deoxy-D-glucose + H2O (R06513, EC 4.2.1.46). Catalysed by dTDP-glucose 4,6-dehydratase: rfbB (ADCFC_15410), dmsB_4 (ADCFC_16630).
3) dTDP-4-oxo-6-deoxy-D-glucose => dTDP-4-amino-4,6-dideoxy-D-galactose. dTDP-4-amino-4,6-dideoxy-D-galactose + 2-Oxoglutarate <=> dTDP-4-oxo-6-deoxy-D-glucose + L-Glutamate (R04438, EC 2.6.1.59). Catalysed by dTDP-4-amino-4,6-dideoxygalactose transaminase: b3791 (ADCFC_16590).
4) dTDP-4-amino-4,6-dideoxy-D-galactose => dTDP-4-acetamido-4,6-dideoxy-alpha-D-galactose. Reaction R10142. No gene is listed for this step.

Further reactions:
- D-Glucose 1-phosphate <=> UDP-glucose. UTP + D-Glucose 1-phosphate <=> Diphosphate + UDP-glucose (R00289, EC 2.7.7.9). Catalysed by UTP--glucose-1-phosphate uridylyltransferase: ADCFC_18140.
- N-Acetyl-alpha-D-glucosamine 1-phosphate => UDP-N-acetyl-alpha-D-glucosamine. UTP + N-Acetyl-alpha-D-glucosamine 1-phosphate <=> Diphosphate + UDP-N-acetyl-alpha-D-glucosamine (R00416, EC 2.7.7.23). Catalysed by bifunctional UDP-N-acetylglucosamine pyrophosphorylase / glucosamine-1-phosphate N-acetyltransferase: ADCFC_08090.

Modules complete in this genome:
- UDP-ManNAcA biosynthesis, UDP-GlcNAc => UDP-ManNAcA (M01014)
